A KEGG organism pathway
Organism: Myotis daubentonii (Daubenton's bat) (Eukaryotes > Animals > Mammals > Chiroptera)
Projected from a reference pathway through KEGG orthologs, so not all of it need apply to this organism.

## Reaction sequence 1
Step 1: alpha-D-Glucose => alpha-D-Glucose 6-phosphate. ATP + alpha-D-Glucose <=> ADP + alpha-D-Glucose 6-phosphate (R01786, EC 2.7.1.1, 2.7.1.2). Catalysed by hexokinase: HK2 (132213166), HK1 (132214882), HKDC1 (132214883), HK3 (132235583); glucokinase: GCK (132211242). Alternatively: alpha-D-Glucose + ADP <=> alpha-D-Glucose 6-phosphate + AMP (R09085, EC 2.7.1.147). Catalysed by ADP-dependent glucokinase: ADPGK (132212354).
Step 2: alpha-D-Glucose 6-phosphate <=> D-Fructose 6-phosphate (R13199, EC 5.3.1.9). Catalysed by glucose-6-phosphate isomerase: GPI (132217043).
Step 3: D-Fructose 6-phosphate => D-Fructose 1,6-bisphosphate. ATP + D-Fructose 6-phosphate <=> ADP + D-Fructose 1,6-bisphosphate (R00756, EC 2.7.1.11). Catalysed by 6-phosphofructokinase 1: PFKP (132215207), PFKM (132227507), PFKL (132229934).
Step 4: D-Fructose 1,6-bisphosphate <=> Glycerone phosphate + D-Glyceraldehyde 3-phosphate (R01068, EC 4.1.2.13). Catalysed by fructose-bisphosphate aldolase, class I: ALDOB (132212217), ALDOC (132218309), ALDOA (132232778).
Step 5: Glycerone phosphate <=> D-Glyceraldehyde 3-phosphate. D-Glyceraldehyde 3-phosphate <=> Glycerone phosphate (R01015, EC 5.3.1.1). Catalysed by triosephosphate isomerase (TIM): TPI1 (132227215).
Step 6: D-Glyceraldehyde 3-phosphate <=> 3-Phospho-D-glyceroyl phosphate. D-Glyceraldehyde 3-phosphate + Orthophosphate + NAD+ <=> 3-Phospho-D-glyceroyl phosphate + NADH + H+ (R01061, EC 1.2.1.12). Catalysed by glyceraldehyde 3-phosphate dehydrogenase (phosphorylating): GAPDH (132227191); glyceraldehyde-3-phosphate dehydrogenase (phosphorylating), spermatogenic: GAPDHS (132216996).
Step 7: 3-Phospho-D-glyceroyl phosphate <=> 3-Phospho-D-glycerate. ATP + 3-Phospho-D-glycerate <=> ADP + 3-Phospho-D-glyceroyl phosphate (R01512, EC 2.7.2.3). Catalysed by phosphoglycerate kinase: PGK1 (132223349), 132232916, PGK2 (132236532).
Step 8: 3-Phospho-D-glycerate <=> 2-Phospho-D-glycerate. 2-Phospho-D-glycerate <=> 3-Phospho-D-glycerate (R01518, EC 5.4.2.11). Catalysed by 2,3-bisphosphoglycerate-dependent phosphoglycerate mutase: PGAM2 (132211247), PGAM1 (132214195), 132240068; bisphosphoglycerate/phosphoglycerate mutase: BPGM (132242779).
Step 9: 2-Phospho-D-glycerate <=> Phosphoenolpyruvate. 2-Phospho-D-glycerate <=> Phosphoenolpyruvate + H2O (R00658, EC 4.2.1.11). Catalysed by enolase 1/2/3: ENO3 (132218146), 132225863, ENO2 (132227223), ENO1 (132231722); enolase 4: ENO4 (132214372).
Step 10: Phosphoenolpyruvate => Pyruvate. ATP + Pyruvate <=> ADP + Phosphoenolpyruvate (R00200, EC 2.7.1.40). Catalysed by pyruvate kinase: PKM (132212429); pyruvate kinase isozymes R/L: PKLR (132220719).

## Reaction sequence 2
Step 1: Oxaloacetate => Phosphoenolpyruvate. GTP + Oxaloacetate <=> GDP + Phosphoenolpyruvate + CO2 (R00431, EC 4.1.1.32). Catalysed by phosphoenolpyruvate carboxykinase (GTP): PCK1 (132239208), PCK2 (132240813). Alternatively: ITP + Oxaloacetate <=> IDP + Phosphoenolpyruvate + CO2 (R00726, EC 4.1.1.32). Catalysed by phosphoenolpyruvate carboxykinase (GTP): PCK1, PCK2.
Step 2: Phosphoenolpyruvate <=> 2-Phospho-D-glycerate. Reaction R00658 (ENO3, 132225863, ENO2, ENO1, ENO4), as in step 9 of reaction sequence 1.
Step 3: 2-Phospho-D-glycerate <=> 3-Phospho-D-glycerate. Reaction R01518 (PGAM2, PGAM1, 132240068, BPGM), as in step 8 of reaction sequence 1.
Step 4: 3-Phospho-D-glycerate <=> 3-Phospho-D-glyceroyl phosphate. Reaction R01512 (PGK1, 132232916, PGK2), as in step 7 of reaction sequence 1.
Step 5: 3-Phospho-D-glyceroyl phosphate <=> D-Glyceraldehyde 3-phosphate. Reaction R01061 (GAPDH, GAPDHS), as in step 6 of reaction sequence 1.
Step 6: D-Glyceraldehyde 3-phosphate <=> Glycerone phosphate. Reaction R01015 (TPI1), as in step 5 of reaction sequence 1.
Step 7: Glycerone phosphate + D-Glyceraldehyde 3-phosphate <=> D-Fructose 1,6-bisphosphate. Reaction R01068 (ALDOB, ALDOC, ALDOA), as in step 4 of reaction sequence 1.
Step 8: D-Fructose 1,6-bisphosphate => D-Fructose 6-phosphate. D-Fructose 1,6-bisphosphate + H2O <=> D-Fructose 6-phosphate + Orthophosphate (R00762, EC 3.1.3.11). Catalysed by fructose-1,6-bisphosphatase I: FBP1 (132211821), FBP2 (132212723).

## Reaction sequence 3
Step 1: Pyruvate + Thiamin diphosphate => 2-(alpha-Hydroxyethyl)thiamine diphosphate. Pyruvate + Thiamin diphosphate <=> 2-(alpha-Hydroxyethyl)thiamine diphosphate + CO2 (R00014, EC 1.2.4.1). Catalysed by pyruvate dehydrogenase E1 component subunit alpha: PDHA1 (132224485), PDHA2 (132227068); pyruvate dehydrogenase E1 component subunit beta: PDHB (132215247).
Step 2: 2-(alpha-Hydroxyethyl)thiamine diphosphate + Enzyme N6-(lipoyl)lysine <=> [Dihydrolipoyllysine-residue acetyltransferase] S-acetyldihydrolipoyllysine + Thiamin diphosphate (R03270, EC 1.2.4.1). Catalysed by pyruvate dehydrogenase E1 component subunit alpha: PDHA1, PDHA2; pyruvate dehydrogenase E1 component subunit beta: PDHB.
Step 3: [Dihydrolipoyllysine-residue acetyltransferase] S-acetyldihydrolipoyllysine <=> Acetyl-CoA + Enzyme N6-(dihydrolipoyl)lysine. Acetyl-CoA + Enzyme N6-(dihydrolipoyl)lysine <=> CoA + [Dihydrolipoyllysine-residue acetyltransferase] S-acetyldihydrolipoyllysine (R02569, EC 2.3.1.12). Catalysed by pyruvate dehydrogenase E2 component (dihydrolipoyllysine-residue acetyltransferase): DLAT (132240546).
  Alternative to steps 1-3: Pyruvate => Acetyl-CoA. Pyruvate + CoA + NAD+ <=> Acetyl-CoA + CO2 + NADH + H+ (R00209, EC 1.2.1.104). Catalysed by pyruvate dehydrogenase E1 component subunit alpha: PDHA1, PDHA2; pyruvate dehydrogenase E1 component subunit beta: PDHB; dihydrolipoyl dehydrogenase: DLD (132243152); pyruvate dehydrogenase E2 component (dihydrolipoyllysine-residue acetyltransferase): DLAT.
Step 4: Enzyme N6-(dihydrolipoyl)lysine <=> Enzyme N6-(lipoyl)lysine. Enzyme N6-(dihydrolipoyl)lysine + NAD+ <=> Enzyme N6-(lipoyl)lysine + NADH + H+ (R07618, EC 1.8.1.4). Catalysed by dihydrolipoyl dehydrogenase: DLD.

## Further reactions
  alpha-D-Glucose <=> beta-D-Glucose (R01602, EC 5.1.3.3). Catalysed by aldose 1-epimerase: GALM (132213458).
  beta-D-Glucose => beta-D-Glucose 6-phosphate. ATP + beta-D-Glucose <=> ADP + beta-D-Glucose 6-phosphate (R01600, EC 2.7.1.1, 2.7.1.2). Catalysed by hexokinase: HK2, HK1, HKDC1, HK3; glucokinase: GCK.
  beta-D-Glucose <=> beta-D-Glucose 6-phosphate. beta-D-Glucose + ADP <=> beta-D-Glucose 6-phosphate + AMP (R09086, EC 2.7.1.147). Catalysed by ADP-dependent glucokinase: ADPGK.
  alpha-D-Glucose 6-phosphate => alpha-D-Glucose. alpha-D-Glucose 6-phosphate + H2O <=> alpha-D-Glucose + Orthophosphate (R01788, EC 3.1.3.9). Catalysed by glucose-6-phosphatase: G6PC1 (132218687), G6PC3 (132218719), G6PC2 (132238566).
  alpha-D-Glucose 6-phosphate <=> beta-D-Glucose 6-phosphate (R02739, EC 5.3.1.9). Catalysed by glucose-6-phosphate isomerase: GPI.
  alpha-D-Glucose 6-phosphate <=> beta-D-Fructose 6-phosphate (R02740, EC 5.3.1.9). Catalysed by glucose-6-phosphate isomerase: GPI.
  3-Phospho-D-glyceroyl phosphate <=> 2,3-Bisphospho-D-glycerate (R01662, EC 5.4.2.4). Catalysed by bisphosphoglycerate/phosphoglycerate mutase: BPGM.
  2,3-Bisphospho-D-glycerate <=> 3-Phospho-D-glycerate. 2,3-Bisphospho-D-glycerate + Protein histidine <=> 3-Phospho-D-glycerate + Protein N(tau)-phospho-L-histidine (R01516, EC 5.4.2.11). Catalysed by bisphosphoglycerate/phosphoglycerate mutase: BPGM.
  2,3-Bisphospho-D-glycerate => 2-Phospho-D-glycerate. 2,3-Bisphospho-D-glycerate + H2O <=> 2-Phospho-D-glycerate + Orthophosphate (R09532, EC 3.1.3.80). Catalysed by multiple inositol-polyphosphate phosphatase / 2,3-bisphosphoglycerate 3-phosphatase: MINPP1 (132214962).
  Acetate => Acetyl-CoA. ATP + Acetate + CoA <=> AMP + Diphosphate + Acetyl-CoA (R00235, EC 6.2.1.1). Catalysed by acetyl-CoA synthetase: ACSS1 (132239282), ACSS2 (132239537).
  Acetaldehyde <=> Acetate. Acetaldehyde + NAD+ + H2O <=> Acetate + NADH + H+ (R00710, EC 1.2.1.3). Catalysed by aldehyde dehydrogenase (NAD+): ALDH1B1 (132212167), ALDH16A1 (132216183), ALDH3A2 (132217947), ALDH2 (132221848); aldehyde dehydrogenase family 9 member A1: ALDH9A1 (132220656); aldehyde dehydrogenase family 7 member A1: ALDH7A1 (132233308).
  Acetaldehyde <=> Acetate. Acetaldehyde + NADP+ + H2O <=> Acetate + NADPH + H+ (R00711, EC 1.2.1.5). Catalysed by aldehyde dehydrogenase (NAD(P)+): ALDH3A1 (132217940), ALDH3B2 (132241317), ALDH3B1 (132241321).
  (S)-Lactate <=> Pyruvate. (S)-Lactate + NAD+ <=> Pyruvate + NADH + H+ (R00703, EC 1.1.1.27). Catalysed by L-lactate dehydrogenase: LDHB (132227366), LDHA (132241040).
  Ethanol <=> Acetaldehyde. Ethanol + NADP+ <=> Acetaldehyde + NADPH + H+ (R00746, EC 1.1.1.2). Catalysed by alcohol dehydrogenase (NADP+): AKR1A1 (132231226).
  Ethanol <=> Acetaldehyde. Ethanol + NAD+ <=> Acetaldehyde + NADH + H+ (R00754, EC 1.1.1.1). Catalysed by S-(hydroxymethyl)glutathione dehydrogenase / alcohol dehydrogenase: 132215913; alcohol dehydrogenase 1/7: 132215907; alcohol dehydrogenase 6: ADH6 (132216001); alcohol dehydrogenase 4: 132215912.
  D-Glucose 1-phosphate <=> alpha-D-Glucose 6-phosphate (R00959, EC 5.4.2.2). Catalysed by phosphoglucomutase: PGM1 (132230986); phosphoglucomutase / phosphopentomutase: PGM2 (132220411).

This pathway is Glycolysis / Gluconeogenesis - Myotis daubentonii (Daubenton's bat).
KEGG pathway mdt00010
Class: Metabolism > Carbohydrate metabolism

Glycolysis is the process of converting glucose into pyruvate and generating small amounts of ATP (energy) and NADH (reducing power). It is a central pathway that produces important precursor metabolites: six-carbon compounds of glucose-6P and fructose-6P and three-carbon compounds of glycerone-P, glyceraldehyde-3P, glycerate-3P, phosphoenolpyruvate, and pyruvate. Acetyl-CoA, another important precursor metabolite, is produced by oxidative decarboxylation of pyruvate. When the enzyme genes of this pathway are examined in completely sequenced genomes, the reaction steps of three-carbon compounds from glycerone-P to pyruvate form a conserved core module, which is found in almost all organisms and which sometimes contains operon structures in bacterial genomes. Gluconeogenesis is a synthesis pathway of glucose from noncarbohydrate precursors. It is essentially a reversal of glycolysis with minor variations of alternative paths.

## Modules complete in this genome
  Glycolysis, core module involving three-carbon compounds (M00002)
  Gluconeogenesis, oxaloacetate => fructose-6P (M00003)
  Glycolysis (Embden-Meyerhof pathway), glucose => pyruvate (M00001)
  Pyruvate oxidation, pyruvate => acetyl-CoA (M00307)
